One subsystem of Path2Models BMID000000141850, a genome-scale metabolic model of Pseudomonas syringae pv. phaseolicola (strain 1448A / Race 6): 3 reactions and 7 genes.
The model assigns no subsystems; reactions are grouped by the KEGG pathway of their KEGG reaction, so a group may be only a fragment of its pathway. Arrows are two-way because the pipeline did not curate directions.

1. succinyl-CoA:acetoacetate CoA-transferase, EC 2.8.3.5
   acetoacetate + succinyl-CoA(5-) <=> acetoacetyl-CoA(4-) + succinate(2-)  (intracellular)
   Genes: PSPPH_3156 or PSPPH_3157

2. Acetyl-CoA:acetyl-CoA C-acetyltransferase, EC 2.3.1.16, 2.3.1.9
   CoA + acetoacetyl-CoA(4-) <=> 2 acetyl-CoA(4-)  (intracellular)
   Genes: PSPPH_0850 or PSPPH_2209 or PSPPH_2436 or PSPPH_4650

3. (S)-3-hydroxy-3-methylglutaryl-CoA acetoacetate-lyase (acetyl-CoA-forming), EC 4.1.3.4
   acetoacetate + acetyl-CoA(4-) <=> (3S)-3-hydroxy-3-methylglutaryl-CoA(5-)  (intracellular)
   Genes: PSPPH_2629

Subsystem: Synthesis and degradation of ketone bodies